L-lysine degradation via saccharopine pathway in Physcomitrium patens

Class: Amino-acid degradation. Proteins placed by automatic annotation (unreviewed entries).

Sub-pathway: glutaryl-CoA from L-lysine
Step 6 of 6: dihydrolipoyllysine-residue succinyltransferase (EC 2.3.1.61). Genes: LOC112282336 (A9T2C3), Pp3c7_22120 (A0A7I4E6G5)
  N(6)-[(R)-dihydrolipoyl]-L-lysyl-[protein] + succinyl-CoA = N(6)-[(R)-S(8)-succinyldihydrolipoyl]-L-lysyl-[protein] + CoA [RHEA:15213]

Not placed at a step:
Other members. Genes: LOC112278437 (A0A2K1IAY9)
